RNA processing > organelle machinery > ribonuclease activities > endoribonuclease (MNU)
Panicum hallii, MapMan bin assignment (PLAZA 5.0)

Identifier: 16.11.1.7
Parent bin: RNA processing > organelle machinery > ribonuclease activities

Genes assigned to this bin (2):
- Pahal.3G039500
- Pahal.8G040400
